# ABC transporters - Sphingobacterium faecium
KEGG pathway sfae02010
Organism: Sphingobacterium faecium (Prokaryotes > Bacteria > Bacteroidota > Sphingobacterium)
Projected from a reference pathway through KEGG orthologs, so not all of it need apply to this organism.
Class: Environmental Information Processing > Membrane transport

[Interactions and regulation (reference wiring, genes placed by orthology)]
- Orthophosphate is linked to the complex of pstB/MUK51_06870 [pstB] + pstA/MUK51_06865 [pstA] + pstC + MUK51_00720 [pstS]/MUK51_06855 [pstS] (relation type not given).
- Molybdate is linked to MUK51_21190 [modF] (relation type not given).
- Lipoprotein is linked to the complex of MUK51_15255 [lolD] + MUK51_09980 [lolC_E_F]/MUK51_18650 [lolC_E_F] (relation type not given).
- Lipopolysaccharide is linked to the complex of lptB + MUK51_15370 [lptG] + MUK51_01220 [lptF] (relation type not given).
- Heme is linked to the complex of MUK51_15765 [ccmB] + MUK51_15770 [ccmC] (relation type not given).
- Betaine/Choline/L-Proline is linked to the complex of MUK51_01485 [proV] + MUK51_01490 [proW] + MUK51_01495 [proX] (relation type not given).
- Betaine/Choline/L-Proline is linked to MUK51_03405 [opuA] (relation type not given).
- D-Methionine is linked to the complex of MUK51_04175 [metN] + metI + metQ (relation type not given).
- Phospholipid is linked to the complex of MUK51_01015 [mlaF]/MUK51_13900 [mlaF] + MUK51_01010 [mlaE]/MUK51_13905 [mlaE] + MUK51_13895 [mlaD]/MUK51_14465 [mlaD] (relation type not given).

[Genes]
- MUK51_21190: ATP-binding cassette domain-containing protein [K05776]
- MUK51_01495: glycine betaine ABC transporter substrate-binding protein [K02002]
- MUK51_01490: proline/glycine betaine ABC transporter permease [K02001]
- MUK51_01485: glycine betaine/L-proline ABC transporter ATP-binding protein [K02000; EC 7.6.2.9]
- MUK51_03405: ABC transporter ATP-binding protein [K05847; EC 7.6.2.9]
- MUK51_13895: MlaD family protein [K02067]
- MUK51_14465: MlaD family protein [K02067]
- MUK51_01010: ABC transporter permease [K02066]
- MUK51_13905: ABC transporter permease [K02066]
- MUK51_01015: ATP-binding cassette domain-containing protein [K02065]
- MUK51_13900: ATP-binding cassette domain-containing protein [K02065]
- MUK51_00720: substrate-binding domain-containing protein [K02040]
- MUK51_06855: substrate-binding domain-containing protein [K02040]
- pstC (MUK51_00715): phosphate ABC transporter permease subunit PstC [K02037]
- pstC (MUK51_06860): phosphate ABC transporter permease subunit PstC [K02037]
- pstA (MUK51_00710): phosphate ABC transporter permease PstA [K02038]
- MUK51_06865: ABC transporter permease subunit [K02038]
- pstB (MUK51_00705): phosphate ABC transporter ATP-binding protein PstB [K02036; EC 7.3.2.1]
- MUK51_06870: phosphate ABC transporter ATP-binding protein [K02036; EC 7.3.2.1]
- metQ (MUK51_04165): methionine ABC transporter substrate-binding lipoprotein MetQ [K02073]
- metI (MUK51_04170): methionine ABC transporter permease MetI [K02072]
- MUK51_04175: methionine ABC transporter ATP-binding protein [K02071]
- MUK51_09980: ABC transporter permease [K09808]
- MUK51_18650: FtsX-like permease family protein [K09808]
- MUK51_15255: ABC transporter ATP-binding protein [K09810; EC 7.6.2.-]
- MUK51_15770: cytochrome c biogenesis protein [K02195]
- MUK51_15765: heme exporter protein CcmB [K02194]
- MUK51_01220: LptF/LptG family permease [K07091]
- MUK51_15370: LptF/LptG family permease [K11720]
- lptB (MUK51_00435): LPS export ABC transporter ATP-binding protein [K06861; EC 7.5.2.5]
- MUK51_09710: permease-like cell division protein FtsX [K09811]
- MUK51_10205: ATP-binding cassette domain-containing protein [K09812]
- MUK51_08195: ABC transporter ATP-binding protein/permease [K11085; EC 7.5.2.6]
- MUK51_04120: ABC transporter ATP-binding protein/permease [K18889]
- MUK51_20310: ABC transporter ATP-binding protein/permease [K18890]
- MUK51_02920: peptidase domain-containing ABC transporter [K20344]
